Betaine biosynthesis via choline pathway in Aspergillus arachidicola

Class: Amine and polyamine biosynthesis. Proteins placed by automatic annotation (unreviewed entries).

Sub-pathway: betaine aldehyde from choline (monooxygenase route)
Step 1 of 1: choline monooxygenase (EC 1.14.15.7). Genes: AARAC_006533 (A0A2G7FKE7), AARAC_002124 (A0A2G7FM41), AARAC_003109 (A0A2G7FQB0), AARAC_005805 (A0A2G7FQD8), AARAC_001852 (A0A2G7FTK7), AARAC_001536 (A0A2G7G5K0), AARAC_000910 (A0A2G7G5U1)
  choline + 2 reduced [2Fe-2S]-[ferredoxin] + O2 + 2 H(+) = betaine aldehyde hydrate + 2 oxidized [2Fe-2S]-[ferredoxin] + H2O [RHEA:17769]
